One subsystem of Lelliottia_amnigena_S28_bc28__testmultiplegenomes_RAST_fbamodel_SEED_model (TheMEMOLab/SalmonMicrobialGenomeAtlas_SMGA), a genome-scale metabolic model of Lelliottia amnigena: 8 reactions and 6 genes.
The model file names no subsystems; reactions are grouped by the subsystem or pathway that their identifiers have in BiGG, VMH, KEGG or MetaCyc, so a group may be only a fragment of its pathway.

1. 3 oxo glutaryl acp methyl ester synthase
   Malonyl-acyl-carrierprotein- + Malonyl-acp-methyl-ester <=> CO2 + ACP + 3-Ketoglutaryl-ACP-methyl-ester  (cytosol_0)
   Genes: Lelliottia_amnigena_S28_bc28__testmultiplegenomes.RAST.CDS.3734 or Lelliottia_amnigena_S28_bc28__testmultiplegenomes.RAST.CDS.621

2. 3-oxo-glutaryl-[acp] methyl ester reductase, EC 1.1.1.100
   NADPH + H+ + 3-Ketoglutaryl-ACP-methyl-ester <=> NADP + 3-Hydroxyglutaryl-ACP-methyl-ester  (cytosol_0)
   Genes: Lelliottia_amnigena_S28_bc28__testmultiplegenomes.RAST.CDS.623

3. RXN-11477, EC 4.2.1.59
   3-Hydroxyglutaryl-ACP-methyl-ester => H2O + Enoylglutaryl-ACP-methyl-esters  (cytosol_0)
   Genes: Lelliottia_amnigena_S28_bc28__testmultiplegenomes.RAST.CDS.1484

4. RXN-11478, EC 1.3.1.10
   NADPH + H+ + Enoylglutaryl-ACP-methyl-esters <=> NADP + Glutaryl-ACP-methyl-esters  (cytosol_0)
   Genes: Lelliottia_amnigena_S28_bc28__testmultiplegenomes.RAST.CDS.4539

5. RXN-11479, EC 2.3.1.41
   Malonyl-acyl-carrierprotein- + Glutaryl-ACP-methyl-esters => CO2 + ACP + 3-Ketopimeloyl-ACP-methyl-esters  (cytosol_0)
   Genes: Lelliottia_amnigena_S28_bc28__testmultiplegenomes.RAST.CDS.3734

6. 3-oxo-pimeloyl-[acp] methyl ester reductase, EC 1.1.1.100
   NADPH + H+ + 3-Ketopimeloyl-ACP-methyl-esters <=> NADP + 3-hydroxypimeloyl-ACP-methyl-esters  (cytosol_0)
   Genes: Lelliottia_amnigena_S28_bc28__testmultiplegenomes.RAST.CDS.623

7. RXN-11481, EC 4.2.1.59
   3-hydroxypimeloyl-ACP-methyl-esters => H2O + Enoylpimeloyl-ACP-methyl-esters  (cytosol_0)
   Genes: Lelliottia_amnigena_S28_bc28__testmultiplegenomes.RAST.CDS.1484

8. biotin synthase, EC 2.8.1.6
   2 S-Adenosyl-L-methionine + L-Cysteine + Dethiobiotin => L-Alanine + 2 L-Methionine + BIOT + 2 5'-Deoxyadenosine  (cytosol_0)
   Genes: Lelliottia_amnigena_S28_bc28__testmultiplegenomes.RAST.CDS.968

Genes: Lelliottia_amnigena_S28_bc28__testmultiplegenomes.RAST.CDS.623, Lelliottia_amnigena_S28_bc28__testmultiplegenomes.RAST.CDS.1484, Lelliottia_amnigena_S28_bc28__testmultiplegenomes.RAST.CDS.4539, Lelliottia_amnigena_S28_bc28__testmultiplegenomes.RAST.CDS.3734, Lelliottia_amnigena_S28_bc28__testmultiplegenomes.RAST.CDS.621, Lelliottia_amnigena_S28_bc28__testmultiplegenomes.RAST.CDS.968

Subsystem: biotin biosynthesis I